A KEGG organism pathway
Organism: Ornithorhynchus anatinus (platypus) (Eukaryotes > Animals > Mammals > Monotremata)
Genes are placed on KEGG's reference pathway by orthology. The organism may not use every step.

Interactions and regulation (reference wiring, genes placed by orthology)
- NECTIN1 group (NECTIN1, NECTIN3, NECTIN4, 100089672 [NECTIN2]) binds NECTIN1 group.
- NECTIN1 group activates PARD3.
- CTNND1 activates RAC1/CDC42/RAC2.
- RAC1/CDC42/RAC2 inhibits IQGAP1.
- FARP2 activates CDC42.
- CDC42 activates WASL, WASL/WAS and IQGAP1.
- CDC42 acts indirectly on RAC1/RAC2.
- WASL activates ACTG1 group (ACTG1, ACTL8, ACTB, 100076703 [ACTB_G1], 100092493 [ACTB_G1], 100076341 [ACTB_G1]).
- ACTG1 group binds ACTN1/ACTN2, VCL, TJP1 and CTNNA2/CTNNA1/CTNNA3.
- ACTN1/ACTN2 binds 100090265 [LMO7] and SSX2IP.
- 100090265 [LMO7] binds AFDN.
- AFDN binds NECTIN1 group.
- AFDN activates ACTG1 group.
- SSX2IP binds AFDN.
- CTNNA2/CTNNA1/CTNNA3 binds ACTN1/ACTN2, VCL and CTNNB1.
- VCL binds SORBS1.
- SORBS1 binds AFDN.
- WASL/WAS activates ACTG1 group.
- IQGAP1 activates ACTG1 group.
- RAC1/RAC2 activates IQGAP1 and WASF1/WASF3/100073372 [WASF3].
- WASF1/WASF3/100073372 [WASF3] activates ACTG1 group.
- PTPRM activates CTNNB1 and CTNND1 by dephosphorylation.
- CDH1 binds CDH1 and CTNNB1.
- CSNK2A2/100680805 [CSNK2B] activates CTNNB1 by phosphorylation.
- RHOA/100079193 [RHOA] activates ACTG1 group.
- PTPRB activates CTNNB1 by dephosphorylation.
- PTPRF activates CTNNB1 by dephosphorylation.
- PTPN1 activates CTNNB1 by dephosphorylation.
- PTPN6 activates CTNND1 by dephosphorylation.
- PTPRJ activates CTNND1 by dephosphorylation.
- CTNND1 inhibits RHOA/100079193 [RHOA].
- TCF7/TCF7L2/LEF1 binds CTNNB1.
- IGF1R inhibits CTNNB1 by phosphorylation.
- CTNNB1 activates CTNNB1.
- CDH1 dissociates from CDH1 and CTNNB1.
- IQGAP1 inhibits CTNNB1.
- YES1 inhibits CTNND1 by phosphorylation.
- YES1 activates FYN by phosphorylation.
- FYN inhibits CTNNB1 and CTNND1 by phosphorylation.
- CTNNA2/CTNNA1/CTNNA3 dissociates from CTNNB1 and ACTG1 group.
- CTNNA2/CTNNA1/CTNNA3 binds TJP1 and AFDN.
- ACTG1 group binds AFDN.
- MET inhibits CTNND1 and CTNNB1 by phosphorylation.
- EGFR inhibits CTNND1 and CTNNB1 by phosphorylation.
- EGFR acts indirectly on MAPK1.
- MAPK1 acts indirectly on SNAI1/SNAI2.
- TGFBR2/TGFBR1 acts indirectly on SNAI1 and SMAD4.
- MAP3K7 activates NLK by phosphorylation.

Genes
- NECTIN1 (100074768): poliovirus receptor-related 1 (herpesvirus entry mediator C) [K06081]
- 100089672: poliovirus receptor-related protein 2-like [K06531]
- NECTIN3 (100078973): poliovirus receptor-related protein 3-like [K06592]
- NECTIN4 (100078419): poliovirus receptor-related protein 4-like [K06593]
- PARD3 (100077371): par-3 partitioning defective 3 homolog (C. elegans) [K04237]
- FARP2 (100082565): FERM, RhoGEF and pleckstrin domain protein 2 [K06082]
- CDC42 (100086186): cell division control protein 42 homolog [K04393]
- RAC1 (100076220): ras-related C3 botulinum toxin substrate 1-like [K04392]
- RAC2 (100092844): ras-related C3 botulinum toxin substrate 2-like [K07860]
- WASL (100076423): uncharacterized LOC100076423 [K05747, K23612]
- WAS (100089883): wiskott-Aldrich syndrome protein-like [K05747]
- IQGAP1 (100078899): IQ motif containing GTPase activating protein 1 [K16848]
- WASF1 (100075943): wiskott-Aldrich syndrome protein family member 1-like [K05753]
- 100073372: wiskott-Aldrich syndrome protein family member 3-like [K06083]
- WASF3 (100089353): WAS protein family, member 3 [K06083]
- AFDN (100074808): myeloid/lymphoid or mixed-lineage leukemia (trithorax homolog, Drosophila); translocated to, 4 [K05702]
- 100090265: LIM domain only protein 7-like [K06084]
- SSX2IP (100079222): afadin- and alpha-actinin-binding protein-like [K06085]
- SORBS1 (100074518): sorbin and SH3 domain containing 1 [K06086]
- ACTN1 (100089387): alpha-actinin-1-like [K05699]
- ACTN2 (100082143): alpha-actinin-2-like [K05699]
- VCL (100075715): vinculin [K05700]
- TJP1 (100078517): tight junction protein ZO-1-like [K05701]
- CDH1 (100079609): cadherin-1-like [K05689]
- CTNND1 (100089625): catenin (cadherin-associated protein), delta 1 [K05690]
- CTNNB1 (100080628): catenin beta-1-like [K02105]
- CTNNA2 (100077885): catenin (cadherin-associated protein), alpha 2 [K05691]
- CTNNA1 (100091564): catenin (cadherin-associated protein), alpha 1, 102kDa [K05691]
- CTNNA3 (100080184): catenin (cadherin-associated protein), alpha 3 [K05691]
- ACTG1 (100085078): actin [K05692]
- ACTL8 (100085356): actin [K05692]
- 100076703: actin-1-like [K05692]
- 100092493: actin [K05692]
- 100076341: actin [K05692]
- ACTB (100078865): actin [K05692]
- RHOA (100073519): transforming protein RhoA-like [K04513]
- 100079193: transforming protein RhoA-like [K04513]
- PTPRM (100075776): receptor-type tyrosine-protein phosphatase mu-like [K05693; EC 3.1.3.48]
- PTPRB (100081478): protein tyrosine phosphatase, receptor type, B [K05694; EC 3.1.3.48]
- PTPRF (100078392): receptor-type tyrosine-protein phosphatase F-like [K05695; EC 3.1.3.48]
- PTPN1 (100077166): tyrosine-protein phosphatase non-receptor type 1-like [K05696; EC 3.1.3.48]
- PTPN6 (100089663): protein tyrosine phosphatase, non-receptor type 6 [K05697; EC 3.1.3.48]
- PTPRJ (100082831): protein tyrosine phosphatase, receptor type, J [K05698; EC 3.1.3.48]
- CSNK2A2 (100074583): casein kinase II subunit alpha'-like [K03097; EC 2.7.11.1]
- 100680805: casein kinase II subunit beta-like [K03115]
- TCF7 (100082332): transcription factor 7-like [K02620]
- TCF7L2 (100080633): transcription factor 7-like 2-like [K04491]
- LEF1 (100079818): lymphoid enhancer-binding factor 1-like [K04492]
- IGF1R (100077556): insulin-like growth factor 1 receptor-like [K05087; EC 2.7.10.1]
- INSR (100079104): insulin receptor [K04527; EC 2.7.10.1]
- MET (100079345): met proto-oncogene (hepatocyte growth factor receptor) [K05099; EC 2.7.10.1]
- EGFR (100075894): epidermal growth factor receptor [K04361; EC 2.7.10.1]
- FYN (100073798): tyrosine-protein kinase Fyn-like [K05703; EC 2.7.10.2]
- YES1 (100076997): tyrosine-protein kinase Yes-like [K05705; EC 2.7.10.2]
- MAPK1 (100085480): mitogen-activated protein kinase 1-like [K04371; EC 2.7.11.24]
- SNAI1 (100076529): protein snail homolog Sna-like [K05706, K05707]
- SNAI2 (100079657): zinc finger protein SNAI2-like [K05706]
- TGFBR1 (100092358): TGF-beta receptor type-1-like [K04674; EC 2.7.11.30]
- TGFBR2 (100076965): transforming growth factor, beta receptor II (70/80kDa) [K04388; EC 2.7.11.30]
- SMAD2 (100073364): SMAD family member 2 [K04500]
- SMAD4 (100077136): mothers against decapentaplegic homolog 4-like [K04501]
- CREBBP (100080510): CREB-binding protein-like [K04498; EC 2.3.1.48]
- MAP3K7 (100076229): mitogen-activated protein kinase kinase kinase 7 [K04427; EC 2.7.11.25]
- NLK (100075452): serine/threonine-protein kinase NLK-like [K04468; EC 2.7.11.24]

The pathway described above: Adherens junction - Ornithorhynchus anatinus (platypus)
KEGG pathway oaa04520
Class: Cellular Processes > Cellular community - eukaryotes
